A KEGG organism pathway
Organism: Chromohalobacter canadensis (Prokaryotes > Bacteria > other Gammaproteobacteria > Chromohalobacter)
Derived from the reference map by orthology, which does not show that the pathway is active here.

[Interactions and regulation (reference wiring, genes placed by orthology)]
- Orthophosphate is linked to the complex of pstB + pstA + pstC/SR908_08265 [pstC] + pstS/SR908_08270 [pstS]/SR908_14710 [pstS] (relation type not given).
- Tungstate is linked to the complex of SR908_01340 [tupC] + SR908_01345 [tupB] + SR908_01350 [tupA] (relation type not given).
- L-Glutamine is linked to the complex of SR908_08410 [glnQ] + SR908_08415 [glnP] + SR908_08420 [glnH] (relation type not given).
- Orthophosphoric monoester is linked to the complex of SR908_04645 [phnC] + SR908_04650 [phnE] + SR908_04640 [phnD] (relation type not given).
- Alkanesulfonate is linked to the complex of SR908_07170 [ssuB] + SR908_07165 [ssuC] + SR908_07160 [ssuA] (relation type not given).
- 4-Amino-5-hydroxymethyl-2-methylpyrimidine/N-Formyl-4-amino-5-aminomethyl-2-methylpyrimidine is linked to the complex of SR908_00545 [thiZ] + SR908_00550 [thiX] + SR908_00555 [thiY] (relation type not given).
- Spermidine/Putrescine is linked to the complex of SR908_13580 [potA] + SR908_13575 [potB] + SR908_13570 [potC] + SR908_13565 [potD] (relation type not given).
- Fe3+ is linked to SR908_11050 [afuA]/SR908_14575 [afuA] (relation type not given).
- Molybdate is linked to the complex of modC + modB + modA (relation type not given).
- L-Amino acid is linked to the complex of SR908_07365 [aapP] + SR908_07370 [aapM] + SR908_07375 [aapQ] + SR908_07380 [aapJ] (relation type not given).
- Lipoprotein is linked to the complex of lolD + SR908_15280 [lolC_E_F] (relation type not given).
- L-Arginine/L-Ornithine is linked to the complex of SR908_04825 [aotP] + SR908_04830 [aotQ] + SR908_04835 [aotM] + SR908_04840 [aotJ]/SR908_04895 [aotJ] (relation type not given).
- S-Methyl-L-cysteine is linked to the complex of SR908_03675 [yxeO] + SR908_03670 [yxeN] + SR908_03665 [yxeM] (relation type not given).
- Lipopolysaccharide is linked to the complex of lptB + lptG + lptF (relation type not given).
- Maltose/Maltodextrin is linked to ugpC (relation type not given).
- Betaine/Choline/L-Proline is linked to the complex of SR908_00395 [proV] + SR908_00390 [proW] + SR908_00385 [proX] group (SR908_00385 [proX], SR908_03040 [proX], SR908_04775 [proX], SR908_05405 [proX], SR908_07045 [proX], SR908_07930 [proX], SR908_08940 [proX], SR908_10230 [proX], SR908_14935 [proX]) (relation type not given).
- Betaine/Choline/L-Proline is linked to the complex of SR908_02570 [opuA]/SR908_05725 [opuA] + SR908_02565 [opuBD] group (SR908_02565 [opuBD], SR908_02575 [opuBD], SR908_05720 [opuBD], SR908_05730 [opuBD]) + SR908_02525 [opuC] group (SR908_02525 [opuC], SR908_02580 [opuC], SR908_05715 [opuC], SR908_15965 [opuC]) (relation type not given).
- Galactose oligosaccharide/Cyclomaltodextrin/Maltodextrin is linked to ugpC (relation type not given).
- L-Lysine/L-Arginine/L-Ornithine is linked to SR908_10220 [putative lysine/arginine/ornithine/histidine/octopine transport system ATP-binding protein] (relation type not given).
- L-Valine/L-Leucine/L-Isoleucine is linked to the complex of SR908_06620 [livF]/SR908_14505 [livF] + SR908_06625 [livG]/SR908_14510 [livG] + SR908_06630 [livM]/SR908_14495 [livM] + SR908_06635 [livH]/SR908_14500 [livH] + SR908_06640 [livK]/SR908_14485 [livK] (relation type not given).
- Melibiose/Raffinose/Isomaltotriose is linked to ugpC (relation type not given).
- Mannitol/D-Sorbitol is linked to the complex of ugpC + SR908_10715 [smoG] + SR908_10710 [smoF] + SR908_10705 [smoE] (relation type not given).
- D-Methionine is linked to the complex of SR908_01400 [metN] + SR908_01405 [metI] + SR908_01410 [metQ] (relation type not given).
- Urea is linked to the complex of urtE + urtD + urtC + urtB + urtA (relation type not given).
- Sucrose/Maltose/alpha,alpha-Trehalose is linked to ugpC (relation type not given).
- Oligopeptide is linked to the complex of SR908_05975 [oppF] + SR908_05970 [oppC] + oppB + SR908_05960 [oppA] (relation type not given).
- alpha,alpha-Trehalose/Maltose is linked to ugpC (relation type not given).
- Cellobiose is linked to ugpC (relation type not given).
- alpha-1,5-L-Arabinobiose/alpha-1,5-L-Arabinotriose/alpha-1,5-L-Arabinotetraose is linked to ugpC (relation type not given).
- Chitobiose is linked to ugpC (relation type not given).
- Phospholipid is linked to the complex of SR908_02010 [mlaF] + mlaE + SR908_01995 [mlaC] + mlaD (relation type not given).
- Coelichelin/Fe-enterobactin is linked to the complex of SR908_04175 [fagD] + SR908_04180 [fepD] + SR908_04190 [fepC] (relation type not given).
- Fe(III)hydroxamate is linked to the complex of SR908_12810 [fhuD] + fhuB + SR908_12815 [fhuC] (relation type not given).
- D-Glucose/D-Mannose is linked to the complex of ugpC + SR908_02810 [gtsC] + SR908_02815 [gtsB] + SR908_02820 [gtsA] (relation type not given).
- Zinc cation is linked to SR908_07140 [znuA] (relation type not given).
- L-Arabinose is linked to the complex of araG + araH + SR908_12640 [araF] (relation type not given).
- AI-2/D-Ribose/D-Xylose is linked to the complex of SR908_06380 [rbsA] + SR908_06375 [rbsC] + SR908_06350 [rbsB]/SR908_06370 [rbsB]/SR908_06385 [rbsB] (relation type not given).
- Erythritol is linked to the complex of SR908_06485 [eryE] + SR908_06480 [eryF] + SR908_06475 [eryG] (relation type not given).
- sn-Glycerol 3-phosphate is linked to the complex of SR908_04600 [ugpC]/SR908_07665 [ugpC] + ugpE/SR908_07650 [ugpE] + ugpA/SR908_07655 [ugpA] + ugpB/SR908_07660 [ugpB] (relation type not given).

[Genes]
- SR908_00385: glycine betaine/proline transport system substrate-binding protein [K02002]
- SR908_00390: glycine betaine/proline transport system permease protein [K02001]
- SR908_00395: glycine betaine/L-proline ABC transporter ATP-binding protein [K02000; EC 7.6.2.9]
- SR908_00545: putative hydroxymethylpyrimidine transport system ATP-binding protein [K15600]
- SR908_00550: putative hydroxymethylpyrimidine transport system permease protein [K15599]
- SR908_00555: putative hydroxymethylpyrimidine transport system substrate-binding protein [K15598]
- SR908_00615: microcin C transport system substrate-binding protein [K13893]
- SR908_00620: microcin C transport system permease protein [K13894]
- SR908_00625: microcin C transport system permease protein [K13895]
- SR908_00630: microcin C transport system ATP-binding protein [K13896]
- cydC (SR908_00905): thiol reductant ABC exporter subunit CydC [K16012]
- cydD (SR908_00910): thiol reductant ABC exporter subunit CydD [K16013]
- SR908_01340: ATP-binding cassette domain-containing protein [K06857; EC 7.3.2.6]
- SR908_01345: tungstate transport system permease protein [K05773]
- SR908_01350: tungstate transport system substrate-binding protein [K05772]
- SR908_01400: D-methionine transport system ATP-binding protein [K02071]
- SR908_01405: D-methionine transport system permease protein [K02072]
- SR908_01410: D-methionine transport system substrate-binding protein [K02073]
- SR908_01995: phospholipid transport system substrate-binding protein [K07323]
- mlaD (SR908_02000): outer membrane lipid asymmetry maintenance protein MlaD [K02067]
- mlaE (SR908_02005): lipid asymmetry maintenance ABC transporter permease subunit MlaE [K02066]
- SR908_02010: phospholipid/cholesterol/gamma-HCH transport system ATP-binding protein [K02065]
- lptB (SR908_02035): LPS export ABC transporter ATP-binding protein [K06861; EC 7.5.2.5]
- urtE (SR908_02310): urea ABC transporter ATP-binding subunit UrtE [K11963]
- urtD (SR908_02315): urea ABC transporter ATP-binding protein UrtD [K11962]
- urtC (SR908_02320): urea ABC transporter permease subunit UrtC [K11961]
- urtB (SR908_02325): urea ABC transporter permease subunit UrtB [K11960]
- urtA (SR908_02330): urea ABC transporter substrate-binding protein [K11959]
- SR908_02525: osmoprotectant transport system substrate-binding protein [K05845]
- SR908_02565: osmoprotectant transport system permease protein [K05846]
- SR908_02570: ABC transporter ATP-binding protein [K05847; EC 7.6.2.9]
- SR908_02575: osmoprotectant transport system permease protein [K05846]
- SR908_02580: osmoprotectant transport system substrate-binding protein [K05845]
- ugpC (SR908_02805): sn-glycerol-3-phosphate ABC transporter ATP-binding protein UgpC [K10112; EC 7.5.2.-]
- SR908_02810: glucose/mannose transport system permease protein [K17317]
- SR908_02815: glucose/mannose transport system permease protein [K17316]
- SR908_02820: glucose/mannose transport system substrate-binding protein [K17315]
- SR908_03040: glycine betaine/proline transport system substrate-binding protein [K02002]
- SR908_03665: putative S-methylcysteine transport system substrate-binding protein [K16961]
- SR908_03670: putative S-methylcysteine transport system permease protein [K16962]
- SR908_03675: putative S-methylcysteine transport system ATP-binding protein [K16963]
- modC (SR908_04055): molybdenum ABC transporter ATP-binding protein [K02017; EC 7.3.2.5]
- modB (SR908_04060): molybdate ABC transporter permease subunit [K02018]
- modA (SR908_04065): molybdate ABC transporter substrate-binding protein [K02020]
- SR908_04175: iron-siderophore transport system substrate-binding protein [K25286]
- SR908_04180: iron-siderophore transport system permease protein [K23186]
- SR908_04190: ABC transporter ATP-binding protein [K23188; EC 7.2.2.17, 7.2.2.-]
- SR908_04600: sn-glycerol-3-phosphate import ATP-binding protein UgpC [K05816; EC 7.6.2.10]
- ugpE (SR908_04605): sn-glycerol-3-phosphate ABC transporter permease UgpE [K05815]
- ugpA (SR908_04610): sn-glycerol-3-phosphate ABC transporter permease UgpA [K05814]
- ugpB (SR908_04615): sn-glycerol-3-phosphate ABC transporter substrate-binding protein UgpB [K05813]
- SR908_04640: phosphonate transport system substrate-binding protein [K02044]
- SR908_04645: ATP-binding cassette domain-containing protein [K02041; EC 7.3.2.2]
- SR908_04650: phosphonate transport system permease protein [K02042]
- SR908_04775: glycine betaine/proline transport system substrate-binding protein [K02002]
- SR908_04825: ATP-binding cassette domain-containing protein [K10025; EC 7.4.2.1]
- SR908_04830: arginine/ornithine transport system permease protein [K10024]
- SR908_04835: arginine/ornithine transport system permease protein [K10023]
- SR908_04840: arginine/ornithine transport system substrate-binding protein [K10022]
- SR908_04895: arginine/ornithine transport system substrate-binding protein [K10022]
- SR908_05405: glycine betaine/proline transport system substrate-binding protein [K02002]
- lptG (SR908_05580): LPS export ABC transporter permease LptG [K11720]
- lptF (SR908_05585): LPS export ABC transporter permease LptF [K07091]
- SR908_05715: osmoprotectant transport system substrate-binding protein [K05845]
- SR908_05720: osmoprotectant transport system permease protein [K05846]
- SR908_05725: ABC transporter ATP-binding protein [K05847; EC 7.6.2.9]
- SR908_05730: osmoprotectant transport system permease protein [K05846]
- ftsX (SR908_05900): permease-like cell division protein FtsX [K09811]
- ftsE (SR908_05905): cell division ATP-binding protein FtsE [K09812]
- SR908_05960: oligopeptide transport system substrate-binding protein [K15580]
- oppB (SR908_05965): oligopeptide ABC transporter permease OppB [K15581]
- SR908_05970: oligopeptide transport system permease protein [K15582]
- SR908_05975: oligopeptide transport system ATP-binding protein [K10823, K15583]
- SR908_06350: ribose transport system substrate-binding protein [K10439]
- SR908_06370: ribose transport system substrate-binding protein [K10439]
- SR908_06375: ribose transport system permease protein [K10440]
- SR908_06380: sugar ABC transporter ATP-binding protein [K10441; EC 7.5.2.7]
- SR908_06385: ribose transport system substrate-binding protein [K10439]
- SR908_06475: erythritol transport system substrate-binding protein [K17202]
- SR908_06480: erythritol transport system permease protein [K17203]
- SR908_06485: erythritol transport system ATP-binding protein [K17204]
- SR908_06620: branched-chain amino acid transport system ATP-binding protein [K01996]
- SR908_06625: branched-chain amino acid transport system ATP-binding protein [K01995]
- SR908_06630: branched-chain amino acid transport system permease protein [K01998]
- SR908_06635: branched-chain amino acid transport system permease protein [K01997]
- SR908_06640: branched-chain amino acid transport system substrate-binding protein [K01999]
- SR908_07045: glycine betaine/proline transport system substrate-binding protein [K02002]
- SR908_07140: zinc transport system substrate-binding protein [K09815]
- SR908_07160: sulfonate transport system substrate-binding protein [K15553]
- SR908_07165: sulfonate transport system permease protein [K15554]
- SR908_07170: ABC transporter ATP-binding protein [K15555; EC 7.6.2.14]
- SR908_07365: amino acid ABC transporter ATP-binding protein [K09972; EC 7.4.2.1]
- SR908_07370: general L-amino acid transport system permease protein [K09971]
- SR908_07375: general L-amino acid transport system permease protein [K09970]
- SR908_07380: general L-amino acid transport system substrate-binding protein [K09969]
- SR908_07415: ATP-binding cassette, subfamily B, multidrug efflux pump [K18893]
- SR908_07650: sn-glycerol 3-phosphate transport system permease protein [K05815]
- SR908_07655: sn-glycerol 3-phosphate transport system permease protein [K05814]
- SR908_07660: sn-glycerol 3-phosphate transport system substrate-binding protein [K05813]
- SR908_07665: ABC transporter ATP-binding protein [K05816; EC 7.6.2.10]
- SR908_07930: glycine betaine/proline transport system substrate-binding protein [K02002]
- pstB (SR908_08255): phosphate ABC transporter ATP-binding protein PstB [K02036; EC 7.3.2.1]
- pstA (SR908_08260): phosphate ABC transporter permease PstA [K02038]
- SR908_08265: phosphate transport system permease protein [K02037]
- SR908_08270: phosphate transport system substrate-binding protein [K02040]
- SR908_08410: amino acid ABC transporter ATP-binding protein [K10038; EC 7.4.2.1]
- SR908_08415: glutamine transport system permease protein [K10037]
- SR908_08420: glutamine transport system substrate-binding protein [K10036]
- SR908_08940: glycine betaine/proline transport system substrate-binding protein [K02002]
- SR908_10220: amino acid ABC transporter ATP-binding protein [K23058; EC 7.4.2.1]
- SR908_10230: glycine betaine/proline transport system substrate-binding protein [K02002]
- SR908_10705: polyol transport system substrate-binding protein [K10227]
- SR908_10710: polyol transport system permease protein [K10228]
- SR908_10715: polyol transport system permease protein [K10229]
- ugpC (SR908_10720): sn-glycerol-3-phosphate ABC transporter ATP-binding protein UgpC [K10111; EC 7.5.2.-]
- SR908_11050: iron(III) transport system substrate-binding protein [K02012]
- SR908_12640: L-arabinose transport system substrate-binding protein [K10537]
- araG (SR908_12645): L-arabinose ABC transporter ATP-binding protein AraG [K10539; EC 7.5.2.12]
- araH (SR908_12650): L-arabinose ABC transporter permease AraH [K10538]
- SR908_12730: multidrug/microcin transport system ATP-binding/permease protein [K06159]
- fhuB (SR908_12805): Fe(3+)-hydroxamate ABC transporter permease FhuB [K23228]
- SR908_12810: ferric hydroxamate transport system substrate-binding protein [K23227]
- SR908_12815: ATP-binding cassette domain-containing protein [K10829; EC 7.2.2.16]
- SR908_13565: spermidine/putrescine transport system substrate-binding protein [K11069]
- SR908_13570: spermidine/putrescine transport system permease protein [K11070]
- SR908_13575: spermidine/putrescine transport system permease protein [K11071]
- SR908_13580: ABC transporter ATP-binding protein [K11072; EC 7.6.2.11]
- SR908_14485: branched-chain amino acid transport system substrate-binding protein [K01999]
- SR908_14495: branched-chain amino acid transport system permease protein [K01998]
- SR908_14500: branched-chain amino acid transport system permease protein [K01997]
- SR908_14505: branched-chain amino acid transport system ATP-binding protein [K01996]
- SR908_14510: branched-chain amino acid transport system ATP-binding protein [K01995]
- SR908_14575: iron(III) transport system substrate-binding protein [K02012]
- SR908_14710: phosphate transport system substrate-binding protein [K02040]
- pstC (SR908_14715): phosphate ABC transporter permease subunit PstC [K02037]
- pstA (SR908_14720): phosphate ABC transporter permease PstA [K02038]
- pstB (SR908_14725): phosphate ABC transporter ATP-binding protein PstB [K02036; EC 7.3.2.1]
- pstS (SR908_14730): phosphate ABC transporter substrate-binding protein PstS [K02040]
- pstC (SR908_14735): phosphate ABC transporter permease subunit PstC [K02037]
- pstA (SR908_14740): phosphate ABC transporter permease PstA [K02038]
- pstB (SR908_14745): phosphate ABC transporter ATP-binding protein PstB [K02036; EC 7.3.2.1]
- SR908_14935: glycine betaine/proline transport system substrate-binding protein [K02002]
- SR908_15280: lipoprotein-releasing system permease protein [K09808]
- lolD (SR908_15285): lipoprotein-releasing ABC transporter ATP-binding protein LolD [K09810; EC 7.6.2.-]
- msbA (SR908_15300): lipid A export permease/ATP-binding protein MsbA [K11085; EC 7.5.2.6]
- SR908_15965: osmoprotectant transport system substrate-binding protein [K05845]

[Compounds on the reference map, across all species]
Orthophosphate; L-Glutamate; D-Glucose; Heme; Manganese; Glycine; Zinc cation; L-Alanine; L-Lysine; L-Aspartate; Glutathione; Sulfate; L-Arginine; L-Glutamine; L-Serine; Copper; L-Ornithine; L-Phenylalanine; Urea; Nitrite; Sucrose; sn-Glycerol 3-phosphate; D-Fructose; Oligopeptide; Dipeptide; Choline; Glycerol; Biotin; D-Ribose; L-Leucine; Putrescine; L-Histidine; myo-Inositol; N-Acetyl-D-glucosamine; L-Proline; L-Amino acid; D-Mannose; Cobalt ion; D-Xylose; L-Valine; Cellobiose; L-Threonine; Maltose; Adenosine; Lactose; Nitrate; Taurine; Riboflavin; L-Arabinose; HCO3-; Nickel; Inosine; Uridine; Spermidine; Thiosulfate; Deoxyguanosine; D-Galacturonate; Lipopolysaccharide; Thiamine; Xylitol; Guanosine; Mannitol; L-Isoleucine; 5-Aminolevulinate; Pectate; Cytidine; Carnitine; L-Cystine; Raffinose; Erythritol; Deoxyuridine; Deoxyadenosine; Betaine; D-Sorbitol; D-Methionine; Phospholipid; Deoxycytidine; Choline sulfate; Cyclomaltodextrin; alpha,alpha-Trehalose; Orthophosphoric monoester; Hydroxyproline; Inositol 1-phosphate; 4-Trimethylammoniobutanoate; 4-Amino-5-hydroxymethyl-2-methylpyrimidine; Sodium cation; Cyanate; D-Allose; Phthalate; Xylobiose; Bacitracin; Chitobiose; Nopaline; D-Rhamnose; Xanthosine; Lipoprotein; Maltotriose; Maltodextrin; Oleandomycin; Isomaltotriose; Digalacturonate; 2-Aminoethylphosphonate; Galactose oligosaccharide; Methyl beta-D-galactoside; (E)-4-(Trimethylammonio)but-2-enoate; Octopine; Ciprofloxacin; Melibiose; Deoxyinosine; Vitamin B12; Fe(III)hydroxamate; Fe(III)dicitrate; Fe-enterobactin; Molybdate; Norfloxacin; Capsular polysaccharide; Lipo-oligosaccharide; Teichoic acid; Hemine; Sparfloxacin; Moxifloxacin; Polymyxin B; Colistin sulfate; Fe2+; Fe3+; Alkanesulfonate; Coelichelin; AI-2; Mannopine; Nickel(2+); N-Formyl-4-amino-5-aminomethyl-2-methylpyrimidine; alpha-1,5-L-Arabinobiose; alpha-1,5-L-Arabinotriose; alpha-1,5-L-Arabinotetraose; Aldotetraouronic acid; Tungstate; D-Galactofuranose; S-Methyl-L-cysteine; Maltotetraose

Name of this pathway: ABC transporters - Chromohalobacter canadensis
KEGG pathway ccag02010
Class: Environmental Information Processing > Membrane transport

The ATP-binding cassette (ABC) transporters form one of the largest known protein families, and are widespread in bacteria, archaea, and eukaryotes. They couple ATP hydrolysis to active transport of a wide variety of substrates such as ions, sugars, lipids, sterols, peptides, proteins, and drugs. The structure of a prokaryotic ABC transporter usually consists of three components; typically two integral membrane proteins each having six transmembrane segments, two peripheral proteins that bind and hydrolyze ATP, and a periplasmic (or lipoprotein) substrate-binding protein. Many of the genes for the three components form operons as in fact observed in many bacterial and archaeal genomes. On the other hand, in a typical eukaryotic ABC transporter, the membrane spanning protein and the ATP-binding protein are fused, forming a multi-domain protein with the membrane-spanning domain (MSD) and the nucleotide-binding domain (NBD).
